Organism: Marinobacter vulgaris. Proteins placed by automatic annotation (unreviewed entries).

Sub-pathway: L-methionine from S-methyl-5-thio-alpha-D-ribose 1-phosphate
Step 1 of 6: S-methyl-5-thioribose-1-phosphate isomerase (EC 5.3.1.23). Genes: mtnA (DIT71_17175, A0A2V3ZF63)
  5-(methylsulfanyl)-alpha-D-ribose 1-phosphate = 5-(methylsulfanyl)-D-ribulose 1-phosphate [RHEA:19989]
  5-deoxy-alpha-D-ribose 1-phosphate = 5-deoxy-D-ribulose 1-phosphate [RHEA:61296]
Step 2 of 6: methylthioribulose 1-phosphate dehydratase (EC 4.2.1.109). Genes: mtnB (DIT71_06255, A0A2V3ZKA4)
  5-(methylsulfanyl)-D-ribulose 1-phosphate = 5-methylsulfanyl-2,3-dioxopentyl phosphate + H2O [RHEA:15549]
Step 3 of 6: acireductone synthase (EC 3.1.3.77). Genes: mtnC (DIT71_06265, A0A2V3ZP44)
  5-methylsulfanyl-2,3-dioxopentyl phosphate + H2O = 1,2-dihydroxy-5-(methylsulfanyl)pent-1-en-3-one + phosphate [RHEA:21700]
Step 5 of 6: acireductone dioxygenase (Fe(2+)-requiring) (EC 1.13.11.54); acireductone dioxygenase (Ni(2+)-requiring) (EC 1.13.11.53). Genes: mtnD (DIT71_06260, A0A2V3ZKP6)
  1,2-dihydroxy-5-(methylsulfanyl)pent-1-en-3-one + O2 = 4-methylsulfanyl-2-oxobutanoate + formate + 2 H(+) [RHEA:24504]
  1,2-dihydroxy-5-(methylsulfanyl)pent-1-en-3-one + O2 = 3-(methylsulfanyl)propanoate + CO + formate + 2 H(+) [RHEA:14161]

Pathway: L-methionine biosynthesis via salvage pathway (amino-acid biosynthesis) in Marinobacter vulgaris.
